Steroid degradation - Legionella longbeachae
KEGG pathway llo00984
Organism: Legionella longbeachae (Prokaryotes > Bacteria > other Gammaproteobacteria > Legionella)
Derived from the reference map by orthology, which does not show that the pathway is active here.
Class: Metabolism > Xenobiotics biodegradation and metabolism

Reactions
* 3-[(3aS,4S,5R,7aS)-5-Hydroxy-7a-methyl-1-oxooctahydro-1H-inden-4-yl]-3-oxopropanoyl-CoA => Acetyl-CoA + (3aS,4S,5R,7aS)-5-Hydroxy-7a-methyl-1-oxooctahydro-1H-indene-4-carboxyl-CoA. 3-[(3aS,4S,5R,7aS)-5-Hydroxy-7a-methyl-1-oxooctahydro-1H-inden-4-yl]-3-oxopropanoyl-CoA + CoA <=> (3aS,4S,5R,7aS)-5-Hydroxy-7a-methyl-1-oxooctahydro-1H-indene-4-carboxyl-CoA + Acetyl-CoA (R13479, EC 2.3.1.16). Catalysed by acetyl-CoA acyltransferase: fadA (LLO_2330).
* 9-Carboxy-6-methyl-3,7-dioxononanoyl-CoA => Acetyl-CoA + 7-Carboxy-4-methyl-5-oxoheptanoyl-CoA. 9-Carboxy-6-methyl-3,7-dioxononanoyl-CoA + CoA <=> 7-Carboxy-4-methyl-5-oxoheptanoyl-CoA + Acetyl-CoA (R13483, EC 2.3.1.16). Catalysed by acetyl-CoA acyltransferase: fadA.
* 3,24-Dioxocholest-4-en-26-oyl-CoA => Propanoyl-CoA + 3-Oxochol-4-en-24-oyl-CoA. 3,24-Dioxocholest-4-en-26-oyl-CoA + CoA <=> 3-Oxochol-4-en-24-oyl-CoA + Propanoyl-CoA (R13467, EC 2.3.1.16). Catalysed by acetyl-CoA acyltransferase: fadA.
* 3,22-Dioxochol-4-en-24-oyl-CoA => Acetyl-CoA + 3-Oxopregnene-20-carboxyl-CoA. 3,22-Dioxochol-4-en-24-oyl-CoA + CoA <=> 3-Oxopregnene-20-carboxyl-CoA + Acetyl-CoA (R13471, EC 2.3.1.16). Catalysed by acetyl-CoA acyltransferase: fadA.
